Secondary metabolism > phenolics > flavonoid biosynthesis > flavonol glycosides > flavonol-3-O-glycoside rhamnosyltransferase
Zoysia japonica ssp. nagirizaki, MapMan bin assignment (PLAZA 5.0)

Identifier: 9.2.2.7.3
Parent bin: Secondary metabolism > phenolics > flavonoid biosynthesis > flavonol glycosides

Genes assigned to this bin (1):
- Zjn_sc00093.1.g01280.1.am.mk
